Organism: Pontivivens nitratireducens. Proteins placed by automatic annotation (unreviewed entries).

Sub-pathway: L-valine from pyruvate
Step 1 of 4: acetolactate synthase (EC 2.2.1.6). Genes: G8E03_11315 (A0A6G7VN56), ilvN (G8E03_11320, A0A6G7VND7)
  2 pyruvate + H(+) = (2S)-2-acetolactate + CO2 [RHEA:25249]
Step 2 of 4: ketol-acid reductoisomerase (NADP(+)) (EC 1.1.1.86); ketol-acid reductoisomerase [NAD(P)(+)] (EC 1.1.1.383). Genes: ilvC (G8E03_11340, A0A6G7VMR1)
  (2R)-2,3-dihydroxy-3-methylbutanoate + NADP(+) = (2S)-2-acetolactate + NADPH + H(+) [RHEA:22068]
  (2R,3R)-2,3-dihydroxy-3-methylpentanoate + NADP(+) = (S)-2-ethyl-2-hydroxy-3-oxobutanoate + NADPH + H(+) [RHEA:13493]
Step 3 of 4: dihydroxy-acid dehydratase (EC 4.2.1.9). Genes: ilvD (G8E03_06480, A0A6G7VKX7)
  (2R)-2,3-dihydroxy-3-methylbutanoate = 3-methyl-2-oxobutanoate + H2O [RHEA:24809]
  (2R,3R)-2,3-dihydroxy-3-methylpentanoate = (S)-3-methyl-2-oxopentanoate + H2O [RHEA:27694]
Step 4 of 4: branched-chain-amino-acid transaminase (EC 2.6.1.42). Genes: ilvE (G8E03_05100, A0A6G7VJL6)
  L-leucine + 2-oxoglutarate = 4-methyl-2-oxopentanoate + L-glutamate [RHEA:18321]
  L-valine + 2-oxoglutarate = 3-methyl-2-oxobutanoate + L-glutamate [RHEA:24813]
  L-isoleucine + 2-oxoglutarate = (S)-3-methyl-2-oxopentanoate + L-glutamate [RHEA:24801]

Pathway: L-valine biosynthesis (amino-acid biosynthesis) in Pontivivens nitratireducens.
